Organism: Hypsizygus marmoreus. Proteins placed by automatic annotation (unreviewed entries).

Sub-pathway: D-glyceraldehyde 3-phosphate and acetaldehyde from 2-deoxy-alpha-D-ribose 1-phosphate
Step 2 of 2: deoxyribose-phosphate aldolase (EC 4.1.2.4). Genes: deoC (Hypma_003228, A0A369K7F7)
  2-deoxy-D-ribose 5-phosphate = D-glyceraldehyde 3-phosphate + acetaldehyde [RHEA:12821]

Pathway: 2-deoxy-D-ribose 1-phosphate degradation (carbohydrate degradation) in Hypsizygus marmoreus.
